RNA processing > organelle machinery > plastidial mRNA stabilisation
Zoysia japonica ssp. nagirizaki, MapMan bin assignment (PLAZA 5.0)

Identifier: 16.11.2
Parent bin: RNA processing > organelle machinery
Child terms with annotated genes: RNA processing > organelle machinery > plastidial mRNA stabilisation > ribonucleoprotein (CP29) (2); RNA processing > organelle machinery > plastidial mRNA stabilisation > ribonucleoprotein (CP31) (1)

RNA processing > organelle machinery > plastidial mRNA stabilisation > ribonucleoprotein (CP29) (2):
- Zjn_sc00001.1.g02920.1.sm.mkhc
- Zjn_sc00044.1.g02750.1.sm.mkhc

RNA processing > organelle machinery > plastidial mRNA stabilisation > ribonucleoprotein (CP31) (1):
- Zjn_sc00135.1.g00030.1.am.mkhc
